Organism: Aquarana catesbeiana. Proteins placed by automatic annotation (unreviewed entries).

Member: diacylglycerol kinase (ATP) (EC 2.7.1.107). Genes: AB205_0207240 (A0A2G9SFM2)
  a 1,2-diacyl-sn-glycerol + ATP = a 1,2-diacyl-sn-glycero-3-phosphate + ADP + H(+) [RHEA:10272]
  1,2-di-(9Z-octadecenoyl)-sn-glycerol + ATP = 1,2-di-(9Z-octadecenoyl)-sn-glycero-3-phosphate + ADP + H(+) [RHEA:40327]
Member: diacylglycerol kinase (ATP) (EC 2.7.1.107). Genes: AB205_0040440 (A0A2G9S3R6)
  a 1,2-diacyl-sn-glycerol + ATP = a 1,2-diacyl-sn-glycero-3-phosphate + ADP + H(+) [RHEA:10272]
  1,2-di-(9Z-octadecenoyl)-sn-glycerol + ATP = 1,2-di-(9Z-octadecenoyl)-sn-glycero-3-phosphate + ADP + H(+) [RHEA:40327]
  1-octadecanoyl-2-(5Z,8Z,11Z,14Z-eicosatetraenoyl)-sn-glycerol + ATP = 1-octadecanoyl-2-(5Z,8Z,11Z,14Z-eicosatetraenoyl)-sn-glycero-3-phosphate + ADP + H(+) [RHEA:40323]
Other members. Genes: AB205_0034850 (A0A2G9PNP0)

Pathway: glycerolipid metabolism (lipid metabolism) in Aquarana catesbeiana.
